Organism: Streptomyces solincola. Proteins placed by automatic annotation (unreviewed entries).

Sub-pathway: (S)-malate from isocitrate
Step 2 of 2: malate synthase (EC 2.3.3.9). Genes: C6N75_16540 (A0A2S9PUN7)
  glyoxylate + acetyl-CoA + H2O = (S)-malate + CoA + H(+) [RHEA:18181]

Pathway: glyoxylate cycle (carbohydrate metabolism) in Streptomyces solincola.
